Pathway: beta-Lactam resistance - Betaproteobacteria bacterium GR16-43
KEGG pathway beba01501
Organism: Betaproteobacteria bacterium GR16-43 (Prokaryotes > Bacteria > Betaproteobacteria > unclassified Betaproteobacteria)
Projected from a reference pathway through KEGG orthologs, so not all of it need apply to this organism.
Class: Human Diseases > Drug resistance: antimicrobial

The beta-lactam antibiotics are the most widely used group of antibiotics, which exert their effect by interfering with the structural crosslinking of peptidoglycans in bacterial cell walls. Over the past decades, a rapid increase in the number of beta-lactam-resistant clinical isolates is observed. Bacterial resistance to beta-lactam antibiotics can be achieved by any of the following strategies: producing inactivating enzymes called beta-lactamases, altering the beta-lactam targets of penicillin-binding proteins (PBPs), reducing transport of beta-lactams into the periplasmic space via changes in porins, and using the mechanisms for exclusion of beta-lactams by way of efflux pumps. Resistance may result from intrinsic properties of organisms, through gene mutations, and through plasmid- and transposon-specified genes.

[Interactions and regulation (reference wiring, genes placed by orthology)]
- Key: -> activation, -| inhibition, => induced expression, =| repressed expression, --- binding, -+- dissociation, ..> indirect effect, -/- lost interaction, ... state change.
- Colistin (INN)/Polymyxin B (INN) -> BWI17_03985 [parS]/BWI17_20150 [parS] (indirect effect)
- BWI17_21435 [ampC] -| beta-Lactam antibiotics
- beta-Lactam antibiotics -| BWI17_05155 [mrcA]; BWI17_06135 [mrdA]; BWI17_01470 [ftsI]; the complex of BWI17_02100 [acrB] group (BWI17_02100 [acrB], BWI17_09825 [acrB], BWI17_10945 [acrB], BWI17_11815 [acrB], BWI17_18385 [acrB], BWI17_18455 [acrB]) + BWI17_02095 [acrA] group (BWI17_02095 [acrA], BWI17_09830 [acrA], BWI17_10940 [acrA], BWI17_11810 [acrA], BWI17_18390 [acrA], BWI17_18450 [acrA]) + BWI17_05010 [tolC] group (BWI17_05010 [tolC], BWI17_00475 [oprM], BWI17_06575 [oprM], BWI17_10950 [oprM], BWI17_11820 [oprM], BWI17_18380 [oprM])
- beta-Lactam antibiotics -> ampG (indirect effect)
- ampG -> BWI17_15380 [nagZ] (indirect effect)
- BWI17_06520 [oxa] -| beta-Lactam antibiotics

[Genes]
- ampG (BWI17_06200): muropeptide transporter AmpG [K08218]
- BWI17_15380: beta-N-acetylhexosaminidase [K01207; EC 3.2.1.52]
- BWI17_21435: class C beta-lactamase [K01467; EC 3.5.2.6]
- BWI17_03985: hypothetical protein [K18072; EC 2.7.13.3]
- BWI17_20150: hypothetical protein [K18072; EC 2.7.13.3]
- BWI17_02095: efflux transporter periplasmic adaptor subunit [K03585]
- BWI17_09830: hypothetical protein [K03585]
- BWI17_10940: efflux transporter periplasmic adaptor subunit [K03585]
- BWI17_11810: hypothetical protein [K03585]
- BWI17_18390: hypothetical protein [K03585]
- BWI17_18450: hypothetical protein [K03585]
- BWI17_02100: acriflavin resistance protein [K18138]
- BWI17_09825: nodulation protein NolG [K18138]
- BWI17_10945: RND transporter [K18138]
- BWI17_11815: RND transporter [K18138]
- BWI17_18385: RND transporter [K18138]
- BWI17_18455: multidrug transporter AcrB [K18138]
- BWI17_00475: hypothetical protein [K18139]
- BWI17_06575: hypothetical protein [K18139]
- BWI17_10950: hypothetical protein [K18139]
- BWI17_11820: hypothetical protein [K18139]
- BWI17_18380: hypothetical protein [K18139]
- BWI17_05010: hypothetical protein [K12340]
- BWI17_05155: penicillin-binding protein [K05366; EC 2.4.99.28, 3.4.16.4]
- BWI17_06135: penicillin-binding protein 2 [K05515; EC 3.4.16.4]
- BWI17_01470: cell division protein [K03587; EC 3.4.16.4]
- BWI17_06520: hypothetical protein [K17838; EC 3.5.2.6]
